# Lipid and atherosclerosis - Odobenus rosmarus divergens (Pacific walrus)
KEGG pathway oro05417
Organism: Odobenus rosmarus divergens (Pacific walrus) (Eukaryotes > Animals > Mammals > Carnivora)
Projected from a reference pathway through KEGG orthologs, so not all of it need apply to this organism.
Class: Human Diseases > Cardiovascular disease

Interactions and regulation (reference wiring, genes placed by orthology)
[Protein]-N(epsilon)-(carboxymethyl)lysine/[Protein]-N(epsilon)-(carboxyethyl)lysine/[Protein]-pyrraline activates OLR1 and AGER.
AGER indirectly activates Hydrogen peroxide/Superoxide.
AGER indirectly activates the complex of RAC1/101366544 [RAC1] + NOX1/CYBB + 101364731 [CYBA] + NCF1 + NCF2 + NCF4.
The complex of RAC1/101366544 [RAC1] + NOX1/CYBB + 101364731 [CYBA] + NCF1 + NCF2 + NCF4 activates Hydrogen peroxide/Superoxide.
Hydrogen peroxide/Superoxide indirectly activates SRC.
SRC activates RAC1/101366544 [RAC1], CDC42 and HRAS group (HRAS, KRAS, NRAS, 101367134 [HRAS]).
SRC indirectly activates JAK2.
JAK2 activates STAT3 by phosphorylation.
HRAS group activates MAPK1/MAPK3 and MAPK13 group (MAPK13, MAPK14, MAPK11, MAPK12).
MAPK13 group indirectly activates NFKB1/RELA.
NFKB1/RELA represses expression of NOS3 and BCL2.
NFKB1/RELA activates SELE, SELP, ICAM1, VCAM1, CCL2, CXCL8, MMP3 group (MMP3, MMP9, 101369292 [MMP1], 101371070 [MMP1]), FAS, IL1B, IL6 and TNF.
MAPK1/MAPK3 indirectly activates NFKB1/RELA.
CDC42 activates MAP2K4/MAP2K7 and MAP2K3/MAP2K6.
MAP2K3/MAP2K6 activates MAPK13 group by phosphorylation.
MAP2K4/MAP2K7 activates MAPK10/MAPK8/MAPK9 by phosphorylation.
MAPK10/MAPK8/MAPK9 activates FOS/JUN by phosphorylation.
FOS/JUN induces expression of CCL2, ICAM1 and CXCL8.
RAC1/101366544 [RAC1] activates MAP2K4/MAP2K7 and MAP2K3/MAP2K6.
OLR1 activates ROCK2.
OLR1 binds ARHGEF1.
OLR1 indirectly activates MAPK10/MAPK8/MAPK9, PRKCA and the complex of RAC1/101366544 [RAC1] + NOX1/CYBB + 101364731 [CYBA] + NCF1 + NCF2 + NCF4.
ARHGEF1 activates 101369292 [MMP1]/101371070 [MMP1] and RHOA.
101369292 [MMP1]/101371070 [MMP1] activates RHOA.
RHOA activates ROCK2.
ROCK2 inhibits NOS3 by phosphorylation.
PRKCA indirectly activates POU2F3/POU2F2/POU2F1.
POU2F3/POU2F2/POU2F1 induces expression of OLR1, CD40 and CD40LG.
POU2F3/POU2F2/POU2F1 represses expression of 101382250 [CYP1A1]/101382939 [CYP2J].
MAPK10/MAPK8/MAPK9 indirectly inhibits SOD2/101382057 [SOD2].
PIK3CA group (PIK3CA, PIK3CB, PIK3CD, PIK3R1, PIK3R2, PIK3R3) activates Phosphatidylinositol-3,4,5-trisphosphate.
Phosphatidylinositol-3,4,5-trisphosphate activates AKT2/AKT3/AKT1.
AKT2/AKT3/AKT1 activates BCL2L1 and BCL2.
AKT2/AKT3/AKT1 activates NOS3 by phosphorylation.
AKT2/AKT3/AKT1 inhibits BAX and BAD by phosphorylation.
HSPD1 group (HSPD1, HSPA8, HSPA6, HSPA1L, HSPA2, HSPA4, HSP90AA1, HSP90AB1, HSP90B1, 101372369 [groEL], 101375744 [HSPA1_6_8], 101376406 [HSPA1_6_8], 101381301 [HSP90A]) activates TLR2/101367407 [TLR2].
TLR2/101367407 [TLR2] activates the complex of MYD88 + TIRAP.
NCF1 indirectly activates Hydrogen peroxide/Superoxide.
LBP/101370586 [LBP] binds CD14.
CD14 activates TLR4.
TLR4 activates the complex of MYD88 + TIRAP and TICAM2.
TICAM2 activates TICAM1.
TICAM1 activates the complex of TRAF3 + MIB1/MIB2.
The complex of TRAF3 + MIB1/MIB2 activates TANK.
TANK activates the complex of TBK1 + IKBKE.
The complex of TBK1 + IKBKE activates IRF7 and IRF3 by phosphorylation.
IRF7 induces expression of IFNA5 group (IFNA5, IFNB1, 101374322 [IFNA], 101374610 [IFNA], 101377641 [IFNA], 101379735 [IFNA]).
IRF3 induces expression of IFNA5 group.
LY96 binds TLR4.
MYD88 activates the complex of IRAK1 + TRAF6 + IRAK4.
TRAF6 activates the complex of MAP3K7 + TAB1 + TAB2.
MAP3K7 activates CHUK/IKBKB/IKBKG, MAP2K3/MAP2K6 and MAP2K4/MAP2K7 by phosphorylation.
CHUK/IKBKB/IKBKG phosphorylates NFKBIA.
NFKB1/RELA induces expression of SELE, SELP, ICAM1, VCAM1, CCL2, CXCL8, MMP3 group, FAS, IL1B, IL6 and TNF.
CD36 binds LYN.
LYN activates PTK2 and VAV2/VAV3/VAV1.
VAV2/VAV3/VAV1 activates RAC1/101366544 [RAC1].
RAC1/101366544 [RAC1] activates the complex of NOX1/CYBB + 101364731 [CYBA] + NCF1 + NCF2 + NCF4.
The complex of PPARG + RXRA/RXRB/RXRG induces expression of CD36 and PPARG.
TLR2 group (TLR2, TLR4, TLR6, 101367407 [TLR2]) activates the complex of MYD88 + TIRAP.
TLR2 group indirectly activates MAPK1/MAPK3.
MAPK1/MAPK3 indirectly activates RAP1A/RAP1B.
RAP1A/RAP1B activates RAC1/101366544 [RAC1].
OLR1 indirectly activates the complex of NOX1/CYBB + 101364731 [CYBA] + NCF1 + NCF2 + NCF4.
101364731 [CYBA] activates Hydrogen peroxide/Superoxide.
Hydrogen peroxide/Superoxide indirectly activates NFKB1/RELA.
NFKB1/RELA induces expression of CCL5, 101370944 [CCL3] group (101370944 [CCL3], 101371244 [CCL3], 101371529 [CCL3], 105758121 [CCL3]), 101365347 [CXCL1_2_3]/101377249 [CXCL1_2_3], IL12A/IL12B, NLRP3, IL18 and OLR1.
MYD88 activates the complex of IRAK1 + TRAF6 + IRAK4.
Calcium cation activates CAMK2G group (CAMK2G, CAMK2D, CAMK2A, CAMK2B).
CAMK2G group indirectly activates Hydrogen peroxide.
TRAF6 activates the complex of MAP3K7 + TAB1 + TAB2.
The complex of MAP3K7 + TAB1 + TAB2 activates CHUK/IKBKB/IKBKG by phosphorylation.
NFKBIA dissociates from NFKB1/RELA.
HSPA5 inhibits ATF6, EIF2AK3 and ERN1.
ERN1 activates TRAF2.
TRAF2 activates MAP3K7, MAP3K5 and XBP1.
MAP3K5 activates MAPK10/MAPK8/MAPK9 by phosphorylation.
MAP3K7 indirectly activates NFKB1/RELA.
EIF2AK3 activates EIF2S1.
EIF2S1 activates ATF4.
ATF4 induces expression of DDIT3.
DDIT3 induces expression of ERO1A.
ERO1A indirectly activates ITPR1.
NLRP3 binds 101381638 [PYCARD].
VLDLR activates PIK3CA group.
Phosphatidylinositol-3,4,5-trisphosphate activates PDPK1 and PLCB3 group (PLCB3, PLCB2, PLCB4, PLCB1, PLCG1).
PLCB3 group activates D-myo-Inositol 1,4,5-trisphosphate.
PDPK1 activates AKT2/AKT3/AKT1.
AKT2/AKT3/AKT1 inhibits GSK3B by phosphorylation.
GSK3B inhibits NFATC1/NFATC2/NFATC3 by phosphorylation.
Calcium cation binds CALM2 group (CALM2, CALML6, CALM3, CALML3, CALML5, CALM1, CALML4, 101372085 [CALM], 101373722 [CALM], 101386691 [CALM]).
CALM2 group activates PPP3CA group (PPP3CA, PPP3CB, PPP3CC, PPP3R2, PPP3R1).
PPP3CA group activates NFATC1/NFATC2/NFATC3 by dephosphorylation.
TNF activates TNFRSF1A.
TNFRSF1A indirectly activates CASP8.
CASP8 activates BID, CASP6, CASP3 and CASP7.
FASLG activates FAS.
FAS indirectly activates CASP8.
OLR1 indirectly inhibits BCL2.
OLR1 indirectly induces expression of BAX.
BCL2 inhibits BAX.
101386882 [CYC]/101386944 [CYC] activates CASP9.
101386882 [CYC]/101386944 [CYC] binds APAF1.
CASP9 activates CASP6, CASP3 and CASP7.

Genes
PIK3CA (101370689): phosphatidylinositol 4,5-bisphosphate 3-kinase catalytic subunit alpha isoform [K00922; EC 2.7.1.153]
PIK3CB (101385241): phosphatidylinositol 4,5-bisphosphate 3-kinase catalytic subunit beta isoform isoform X1 [K00922; EC 2.7.1.153]
PIK3CD (101385267): phosphatidylinositol 4,5-bisphosphate 3-kinase catalytic subunit delta isoform [K00922; EC 2.7.1.153]
PLCG1 (101380728): 1-phosphatidylinositol 4,5-bisphosphate phosphodiesterase gamma-1 isoform X2 [K01116; EC 3.1.4.11]
101369292: interstitial collagenase-like [K01388; EC 3.4.24.7]
101371070: LOW QUALITY PROTEIN: interstitial collagenase-like [K01388; EC 3.4.24.7]
MMP3 (101368994): stromelysin-1 [K01394; EC 3.4.24.17]
MMP9 (101380511): matrix metalloproteinase-9 [K01403; EC 3.4.24.35]
APAF1 (101383104): apoptotic protease-activating factor 1 isoform X1 [K02084]
BAD (101375422): bcl2-associated agonist of cell death [K02158]
BAX (101371652): apoptosis regulator BAX isoform X1 [K02159]
BCL2 (101372267): apoptosis regulator Bcl-2 [K02161]
CALM2 (101366685): calmodulin isoform X1 [K02183]
CALML6 (101370824): calmodulin-like protein 6 [K02183]
CALM3 (101371788): calmodulin [K02183]
101372085: calmodulin-A-like [K02183]
101373722: calmodulin-alpha-like [K02183]
CALML3 (101376265): calmodulin-like protein 3 [K02183]
CALML5 (101376564): calmodulin-like protein 5 [K02183]
CALM1 (101379187): calmodulin isoform X1 [K02183]
CALML4 (101384567): LOW QUALITY PROTEIN: calmodulin-like protein 4 [K02183]
101386691: calmodulin-like [K02183]
CASP3 (101371336): caspase-3 isoform X2 [K02187; EC 3.4.22.56]
NFKB1 (101371488): nuclear factor NF-kappa-B p105 subunit isoform X1 [K02580]
PIK3R1 (101370100): phosphatidylinositol 3-kinase regulatory subunit alpha isoform X1 [K02649]
PIK3R2 (101371800): phosphatidylinositol 3-kinase regulatory subunit beta [K02649]
PIK3R3 (101374787): phosphatidylinositol 3-kinase regulatory subunit gamma [K02649]
PRKCA (101386060): protein kinase C alpha type [K02677; EC 2.7.11.13]
101367134: GTPase HRas-like [K02833]
HRAS (101372786): GTPase HRas isoform X1 [K02833]
GSK3B (101365718): glycogen synthase kinase-3 beta isoform X1 [K03083; EC 2.7.11.26]
TNF (101368209): tumor necrosis factor [K03156]
TNFRSF1A (101386839): tumor necrosis factor receptor superfamily member 1A [K03158]
CD40 (101381578): tumor necrosis factor receptor superfamily member 5 [K03160]
CD40LG (101382563): CD40 ligand isoform X1 [K03161]
TRAF2 (101371938): TNF receptor-associated factor 2 [K03173; EC 2.3.2.27]
TRAF3 (101374855): TNF receptor-associated factor 3 isoform X1 [K03174]
TRAF6 (101362953): TNF receptor-associated factor 6 [K03175; EC 2.3.2.27]
EIF2S1 (101363609): eukaryotic translation initiation factor 2 subunit 1 [K03237]
HSPA8 (101370862): heat shock cognate 71 kDa protein isoform X1 [K03283]
HSPA6 (101371103): LOW QUALITY PROTEIN: heat shock 70 kDa protein 6 [K03283]
101375744: LOW QUALITY PROTEIN: heat shock cognate 71 kDa protein-like [K03283]
HSPA1L (101376115): heat shock 70 kDa protein 1-like isoform X2 [K03283]
101376406: heat shock 70 kDa protein 1 [K03283]
101372369: 60 kDa heat shock protein, mitochondrial-like [K04077; EC 5.6.1.7]
HSPD1 (101374355): 60 kDa heat shock protein, mitochondrial isoform X1 [K04077; EC 5.6.1.7]
HSP90AA1 (101363592): LOW QUALITY PROTEIN: heat shock protein HSP 90-alpha [K04079]
HSP90AB1 (101365532): heat shock protein HSP 90-beta isoform X1 [K04079]
101381301: LOW QUALITY PROTEIN: heat shock protein HSP 90-alpha-like [K04079]
PPP3CA (101363063): serine/threonine-protein phosphatase 2B catalytic subunit alpha isoform isoform X1 [K04348; EC 3.1.3.16]
PPP3CB (101363831): serine/threonine-protein phosphatase 2B catalytic subunit beta isoform isoform X2 [K04348; EC 3.1.3.16]
PPP3CC (101385000): serine/threonine-protein phosphatase 2B catalytic subunit gamma isoform isoform X2 [K04348; EC 3.1.3.16]
RAP1A (101375466): ras-related protein Rap-1A [K04353]
MAPK1 (101372573): mitogen-activated protein kinase 1 isoform X1 [K04371; EC 2.7.11.24]
MAPK3 (101382213): mitogen-activated protein kinase 3 isoform X1 [K04371; EC 2.7.11.24]
ATF4 (101368122): cyclic AMP-dependent transcription factor ATF-4 [K04374]
FOS (101366773): proto-oncogene c-Fos isoform X1 [K04379]
FASLG (101381319): tumor necrosis factor ligand superfamily member 6 isoform X1 [K04389]
FAS (101369551): tumor necrosis factor receptor superfamily member 6 [K04390]
CD14 (101376703): monocyte differentiation antigen CD14 [K04391]
101366544: LOW QUALITY PROTEIN: ras-related C3 botulinum toxin substrate 1-like [K04392]
RAC1 (101378519): ras-related C3 botulinum toxin substrate 1 isoform X1 [K04392]
CDC42 (101364638): cell division control protein 42 homolog isoform X1 [K04393]
CASP6 (101375690): caspase-6 [K04396; EC 3.4.22.59]
CASP7 (101363955): caspase-7 isoform X1 [K04397; EC 3.4.22.60]
CASP8 (101365855): caspase-8 isoform X1 [K04398; EC 3.4.22.61]
CASP9 (101362812): caspase-9 isoform X1 [K04399; EC 3.4.22.62]
TAB1 (101369401): TGF-beta-activated kinase 1 and MAP3K7-binding protein 1 [K04403]
TAB2 (101369627): TGF-beta-activated kinase 1 and MAP3K7-binding protein 2 [K04404]
MAP3K5 (101374728): mitogen-activated protein kinase kinase kinase 5 [K04426; EC 2.7.11.25]
MAP3K7 (101376824): mitogen-activated protein kinase kinase kinase 7 isoform X1 [K04427; EC 2.7.11.25]
MAP2K4 (101386473): dual specificity mitogen-activated protein kinase kinase 4 isoform X2 [K04430; EC 2.7.12.2]
MAP2K7 (101382078): dual specificity mitogen-activated protein kinase kinase 7 isoform X1 [K04431; EC 2.7.12.2]
MAP2K3 (101378651): dual specificity mitogen-activated protein kinase kinase 3 [K04432; EC 2.7.12.2]
MAP2K6 (101382167): dual specificity mitogen-activated protein kinase kinase 6 [K04433; EC 2.7.12.2]
MAPK10 (101367488): mitogen-activated protein kinase 10 isoform X1 [K04440; EC 2.7.11.24]
MAPK8 (101374143): mitogen-activated protein kinase 8 isoform X3 [K04440; EC 2.7.11.24]
MAPK9 (101376185): mitogen-activated protein kinase 9 isoform X2 [K04440; EC 2.7.11.24]
MAPK13 (101377143): mitogen-activated protein kinase 13 isoform X1 [K04441; EC 2.7.11.24]
MAPK14 (101377430): mitogen-activated protein kinase 14 isoform X1 [K04441; EC 2.7.11.24]
MAPK11 (101382259): mitogen-activated protein kinase 11 isoform X1 [K04441; EC 2.7.11.24]
MAPK12 (101382558): mitogen-activated protein kinase 12 [K04441; EC 2.7.11.24]
NFATC1 (101385449): nuclear factor of activated T-cells, cytoplasmic 1 [K04446]
JAK2 (101375007): tyrosine-protein kinase JAK2 isoform X1 [K04447; EC 2.7.10.2]
JUN (101368207): transcription factor AP-1 isoform X1 [K04448]
TP53 (101362427): cellular tumor antigen p53 [K04451]
DDIT3 (101380889): DNA damage-inducible transcript 3 protein [K04452]
AKT2 (101374757): RAC-beta serine/threonine-protein kinase isoform X1 [K04456; EC 2.7.11.1]
AKT3 (101382320): RAC-gamma serine/threonine-protein kinase isoform X1 [K04456; EC 2.7.11.1]
AKT1 (101383166): RAC-alpha serine/threonine-protein kinase isoform X1 [K04456; EC 2.7.11.1]
CHUK (101364103): inhibitor of nuclear factor kappa-B kinase subunit alpha [K04467; EC 2.7.11.10]
RHOA (101383468): transforming protein RhoA isoform X1 [K04513]
CAMK2G (101367567): calcium/calmodulin-dependent protein kinase type II subunit gamma isoform X2 [K04515; EC 2.7.11.17]
CAMK2D (101375584): calcium/calmodulin-dependent protein kinase type II subunit delta [K04515; EC 2.7.11.17]
CAMK2A (101375944): calcium/calmodulin-dependent protein kinase type II subunit alpha isoform X1 [K04515; EC 2.7.11.17]
CAMK2B (101384300): calcium/calmodulin-dependent protein kinase type II subunit beta isoform X1 [K04515; EC 2.7.11.17]
IL1B (101383005): interleukin-1 beta [K04519]
101382057: superoxide dismutase [Mn], mitochondrial-like [K04564; EC 1.15.1.1]
SOD2 (101384620): superoxide dismutase [Mn], mitochondrial [K04564; EC 1.15.1.1]
BCL2L1 (101380440): bcl-2-like protein 1 isoform X1 [K04570]
STAT3 (101373587): signal transducer and activator of transcription 3 isoform X1 [K04692]
TNFSF10 (101371152): tumor necrosis factor ligand superfamily member 10 [K04721]
BID (101371120): BH3-interacting domain death agonist [K04726]
MYD88 (101363951): myeloid differentiation primary response protein MyD88 isoform X1 [K04729]
IRAK1 (101382179): interleukin-1 receptor-associated kinase 1 isoform X1 [K04730; EC 2.7.11.1]
IRAK4 (101380365): interleukin-1 receptor-associated kinase 4 isoform X1 [K04733; EC 2.7.11.1]
NFKBIA (101384149): NF-kappa-B inhibitor alpha [K04734]
RELA (101381225): transcription factor p65 [K04735]
ITPR1 (101367743): inositol 1,4,5-trisphosphate receptor type 1 isoform X1 [K04958]
101370586: lipopolysaccharide-binding protein-like [K05399]
LBP (101372232): lipopolysaccharide-binding protein isoform X1 [K05399]
LY96 (101365004): lymphocyte antigen 96 [K05400]
TIRAP (101375779): toll/interleukin-1 receptor domain-containing adapter protein [K05403]
IL6 (101377851): interleukin-6 isoform X1 [K05405]
IL12A (101367178): interleukin-12 subunit alpha [K05406]
101370944: C-C motif chemokine 3 [K05408]
101371244: C-C motif chemokine 3 [K05408]
101371529: C-C motif chemokine 3 [K05408]
105758121: C-C motif chemokine 3 [K05408]
TICAM2 (105757540): TIR domain-containing adapter molecule 2 [K05409]
TBK1 (101362394): serine/threonine-protein kinase TBK1 isoform X2 [K05410; EC 2.7.11.10]
IRF3 (101386524): interferon regulatory factor 3 [K05411]
101374322: interferon alpha [K05414]
101374610: interferon alpha [K05414]
101377641: interferon alpha [K05414]
IFNA5 (101378214): interferon alpha-5 [K05414]
101379735: interferon alpha [K05414]
IFNB1 (101374900): interferon beta [K05415]
IL12B (101372789): interleukin-12 subunit beta isoform X1 [K05425]
IL18 (101368106): interleukin-18 isoform X1 [K05482]
101365347: C-X-C motif chemokine 1/2/3 [K05505]
101377249: C-X-C motif chemokine 1/2/3 [K05505]
NFE2L2 (101384719): nuclear factor erythroid 2-related factor 2 isoform X1 [K05638]
ABCA1 (101382837): ATP-binding cassette, subfamily A (ABC1), member 1 [K05641]
ABCG1 (101385015): ATP-binding cassette, subfamily G (WHITE), member 1 [K05679]
SRC (101368668): proto-oncogene tyrosine-protein kinase Src [K05704; EC 2.7.10.2]
PTK2 (101371010): focal adhesion kinase 1 isoform X1 [K05725; EC 2.7.10.2]
VAV2 (101363849): guanine nucleotide exchange factor VAV2 isoform X1 [K05730]
VAV3 (101366888): guanine nucleotide exchange factor VAV3 isoform X1 [K05730]
VAV1 (101383637): proto-oncogene vav isoform X2 [K05730]
TICAM1 (101371542): TIR domain-containing adapter molecule 1 isoform X2 [K05842]
LYN (101383639): tyrosine-protein kinase Lyn isoform X1 [K05854; EC 2.7.10.2]
PLCB3 (101375710): 1-phosphatidylinositol 4,5-bisphosphate phosphodiesterase beta-3 isoform X1 [K05858; EC 3.1.4.11]
PLCB2 (101379806): 1-phosphatidylinositol 4,5-bisphosphate phosphodiesterase beta-2 [K05858; EC 3.1.4.11]
PLCB4 (101386162): 1-phosphatidylinositol 4,5-bisphosphate phosphodiesterase beta-4 isoform X2 [K05858; EC 3.1.4.11]
PLCB1 (101386750): 1-phosphatidylinositol 4,5-bisphosphate phosphodiesterase beta-1 isoform X1 [K05858; EC 3.1.4.11]
CD36 (101375419): platelet glycoprotein 4 isoform X1 [K06259]
PPP3R2 (101368686): calcineurin subunit B type 2 [K06268]
PPP3R1 (101386271): calcineurin subunit B type 1 isoform X1 [K06268]
PDPK1 (101378353): 3-phosphoinositide-dependent protein kinase 1 isoform X1 [K06276; EC 2.7.11.1]
ICAM1 (101375646): intercellular adhesion molecule 1 [K06490]
SELE (101384541): E-selectin [K06494]
SELP (101363733): P-selectin [K06496]
VCAM1 (101370513): vascular cell adhesion protein 1 isoform X1 [K06527]
IKBKB (101375346): inhibitor of nuclear factor kappa-B kinase subunit beta isoform X1 [K07209; EC 2.7.11.10]
IKBKG (101384959): NF-kappa-B essential modulator isoform X2 [K07210]
IKBKE (101366827): inhibitor of nuclear factor kappa-B kinase subunit epsilon [K07211; EC 2.7.11.10]
101382250: cytochrome P450 1A1 [K07408; EC 1.14.14.1]
101382939: cytochrome P450 2J2 [K07418; EC 1.14.14.1, 1.14.14.73, 1.14.14.74, 1.14.14.75]
KRAS (101370458): GTPase KRas isoform X2 [K07827]
NRAS (101363525): GTPase NRas [K07828]
RAP1B (101383971): ras-related protein Rap-1b isoform X1 [K07836]
NOX1 (101368505): NADPH oxidase 1 isoform X1 [K08008]
101364731: cytochrome b-245, alpha polypeptide [K08009]
NCF2 (101385575): neutrophil cytosol factor 2 isoform X1 [K08010]
NCF1 (101376795): neutrophil cytosol factor 1 [K08011]
NCF4 (101363941): neutrophil cytosol factor 4 [K08012]
RXRA (101365135): retinoic acid receptor RXR-alpha isoform X2 [K08524]
RXRB (101373938): retinoic acid receptor RXR-beta isoform X3 [K08525]
RXRG (101363350): retinoic acid receptor RXR-gamma isoform X1 [K08526]
PPARG (101370284): peroxisome proliferator-activated receptor gamma isoform X1 [K08530]
101386882: cytochrome c [K08738]
101386944: cytochrome c [K08738]
APOA1 (101382508): apolipoprotein A-I [K08757]
APOA4 (101383272): apolipoprotein A-IV [K08760]
OLR1 (101368480): oxidized low-density lipoprotein receptor 1 [K08763]
ERN1 (101371113): serine/threonine-protein kinase/endoribonuclease IRE1 [K08852; EC 2.7.11.1, 3.1.26.-]
EIF2AK3 (101365565): eukaryotic translation initiation factor 2-alpha kinase 3 isoform X1 [K08860; EC 2.7.11.1]
XBP1 (101385284): LOW QUALITY PROTEIN: X-box-binding protein 1 [K09027]
ATF6 (101365204): cyclic AMP-dependent transcription factor ATF-6 alpha [K09054]
POU2F3 (101373870): POU domain, class 2, transcription factor 3 isoform X1 [K09364]
POU2F2 (101375679): POU domain, class 2, transcription factor 2 isoform X2 [K09364]
POU2F1 (101380999): POU domain, class 2, transcription factor 1 isoform X1 [K09364]
IRF7 (101374020): interferon regulatory factor 7 isoform X1 [K09447]
HSP90B1 (101384762): endoplasmin isoform X1 [K09487]
HSPA4 (101363647): heat shock 70 kDa protein 4 isoform X2 [K09489]
HSPA5 (101381213): 78 kDa glucose-regulated protein isoform X1 [K09490; EC 5.6.1.10]
CXCL8 (101365039): interleukin-8 [K10030]
TLR2 (101363280): toll-like receptor 2 [K10159]
101367407: uncharacterized protein LOC101367407 [K10159]
TLR4 (101371071): toll-like receptor 4 [K10160]
TLR6 (101367518): toll-like receptor 6 [K10169]
MIB1 (101363262): E3 ubiquitin-protein ligase MIB1 [K10645; EC 2.3.2.27]
MIB2 (101384172): E3 ubiquitin-protein ligase MIB2 isoform X1 [K10645; EC 2.3.2.27]
ERO1A (101380861): ERO1-like protein alpha [K10950; EC 1.8.4.-]
ARHGEF1 (101377895): rho guanine nucleotide exchange factor 1 [K12330]
LDLR (101367933): low-density lipoprotein receptor [K12473]
CCL5 (101381338): LOW QUALITY PROTEIN: C-C motif chemokine 5 [K12499]
TANK (101378869): TRAF family member-associated NF-kappa-B activator [K12650]
101381638: apoptosis-associated speck-like protein containing a CARD isoform X2 [K12799]
NLRP3 (101380612): NACHT, LRR and PYD domains-containing protein 3 isoform X1 [K12800]
NOS3 (101382350): nitric oxide synthase, endothelial isoform X2 [K13242; EC 1.14.13.39]
APOB (101378072): apolipoprotein B-100 [K14462]
CCL2 (101377584): C-C motif chemokine 2 [K14624]
NFATC2 (101379396): nuclear factor of activated T-cells, cytoplasmic 2 isoform X1 [K17332]
NFATC3 (101378978): nuclear factor of activated T-cells, cytoplasmic 3 isoform X1 [K17333]
ROCK2 (101372971): rho-associated protein kinase 2 [K17388; EC 2.7.11.39]
AGER (101383547): advanced glycosylation end product-specific receptor isoform X1 [K19722]
VLDLR (101368779): very low-density lipoprotein receptor [K20053]
CYBB (101379802): NADPH oxidase 2 [K21421; EC 1.-.-.-]
HSPA2 (101382556): heat shock-related 70 kDa protein 2 [K26598]
